Arginine biosynthesis in Pikeienuella piscinae RR4-56

Genome GCF_011044155.1 (Alphaproteobacteria); 12 of 12 orthologous groups present.

- ArgA, N-acetylglutamate synthase (COG1246; EC 2.3.1.1): G5B40_RS04300 (WP_165095459.1, 153 aa)
- ArgJ, Glutamate N-acetyltransferase (ornithine transacetylase) (COG1364; EC 2.3.1.1;EC 2.3.1.35): G5B40_RS16425 (WP_165100783.1, 473 aa)
- ArgB, N-acetylglutamate kinase (COG0548; EC 2.7.2.8): G5B40_RS04975 (WP_165095816.1, 300 aa)
- ArgC, N-acetyl-gamma-glutamylphosphate reductase (COG0002; EC 1.2.1.38): G5B40_RS05350 (WP_165095972.1, 344 aa)
- ArgD, Acetylornithine aminotransferase (COG0160; EC 2.6.1.11): G5B40_RS11325 (WP_165098615.1, 435 aa), G5B40_RS18730 (WP_165101943.1, 430 aa)
- ArgD, Acetylornithine aminotransferase (COG4992; EC 2.6.1.11;EC 2.6.1.17): G5B40_RS00465 (WP_165093679.1, 390 aa)
- ArgE, Acetylornithine deacetylase (COG0624; EC 3.5.1.16): G5B40_RS02305 (WP_211907394.1, 396 aa), G5B40_RS04785 (WP_165095708.1, 460 aa), G5B40_RS05520 (WP_165096049.1, 378 aa), G5B40_RS06290 (WP_165096429.1, 394 aa), G5B40_RS06445 (WP_165096497.1, 377 aa), G5B40_RS06470 (WP_246209725.1, 432 aa), G5B40_RS09865 (WP_165098032.1, 384 aa), G5B40_RS09965 (WP_165098079.1, 384 aa), G5B40_RS10720 (WP_165098354.1, 382 aa), G5B40_RS19375 (WP_165102294.1, 416 aa), G5B40_RS19670 (WP_165102441.1, 465 aa), G5B40_RS19995 (WP_165102609.1, 419 aa)
- CarA, Carbamoylphosphate synthase small subunit (COG0505; EC 6.3.5.5): G5B40_RS13625 (WP_165099617.1, 379 aa)
- CarB, Carbamoylphosphate synthase large subunit (COG0458; EC 6.3.5.5): G5B40_RS17260 (WP_165101210.1, 1091 aa)
- ArgF, Ornithine carbamoyltransferase (COG0078; EC 2.1.3.3): G5B40_RS00460 (WP_165093677.1, 314 aa)
- ArgG, Argininosuccinate synthase (COG0137; EC 6.3.4.5): G5B40_RS08595 (WP_165097527.1, 412 aa)
- ArgH, Argininosuccinate lyase (COG0165; EC 4.3.2.1): G5B40_RS09385 (WP_246209785.1, 474 aa)
